Tyrosine, Tryptophan, and Phenylalanine Metabolism in Dysgonomonas gadei ATCC BAA 286
Subsystem of EMBL GEMs Dysgonomonas gadei ATCC BAA 286, a genome-scale metabolic model of Dysgonomonas gadei ATCC BAA 286. It holds 24 reactions and 21 genes.
The model file names no subsystems; reactions are grouped by the subsystem or pathway that their identifiers have in BiGG, VMH, KEGG or MetaCyc, so a group may be only a fragment of its pathway.

- D-Erythrose 4-phosphate + H2O + Phosphoenolpyruvate => 2-Dehydro-3-deoxy-D-arabino-heptonate 7-phosphate + Phosphate in the cytosol. 3-deoxy-D-arabino-heptulosonate 7-phosphate synthetase (EC 2.5.1.54), encoded by WP_006799604.1.
- 2-Dehydro-3-deoxy-D-arabino-heptonate 7-phosphate => 3-Dehydroquinate + Phosphate in the cytosol. 3-dehydroquinate synthase (EC 4.2.3.4), encoded by WP_006801599.1 or WP_044215293.1.
- 3-Dehydroquinate => 3-Dehydroshikimate + H2O in the cytosol. 3-dehydroquinate dehydratase, irreversible (EC 4.2.1.10), encoded by WP_006800165.1.
- 3-Dehydroshikimate + H+ + NADPH <=> NADP+ + Shikimate in the cytosol. Shikimate dehydrogenase (EC 1.1.1.282), encoded by WP_006798728.1.
- ATP + Shikimate => ADP + H+ + Shikimate 5-phosphate in the cytosol. Shikimate kinase (EC 2.7.1.71), encoded by WP_006801599.1.
- Phosphoenolpyruvate + Shikimate 5-phosphate <=> 5-O-(1-Carboxyvinyl)-3-phosphoshikimate + Phosphate in the cytosol. 3-phosphoshikimate 1-carboxyvinyltransferase (EC 2.5.1.19), encoded by WP_006801456.1.
- 5-O-(1-Carboxyvinyl)-3-phosphoshikimate => Chorismate + Phosphate in the cytosol. Chorismate synthase (EC 4.2.3.5), encoded by WP_006799517.1.
- Chorismate + L-Glutamine => Anthranilate + L-Glutamate + H+ + Pyruvate in the cytosol. Anthranilate synthase (EC 4.1.3.27), encoded by WP_006801163.1 or WP_006801164.1 or (WP_006801163.1 and WP_006801164.1).
- Anthranilate + 5-Phospho-alpha-D-ribose 1-diphosphate => Diphosphate + N-(5-Phospho-D-ribosyl)anthranilate in the cytosol. Anthranilate phosphoribosyltransferase (EC 2.4.2.18), encoded by WP_006801163.1 or WP_006801164.1 or WP_006801166.1.
- N-(5-Phospho-D-ribosyl)anthranilate => 1-(2-Carboxyphenylamino)-1-deoxy-D-ribulose 5-phosphate in the cytosol. Phosphoribosylanthranilate isomerase (irreversible) (EC 5.3.1.24), encoded by WP_006801171.1.
- 1-(2-Carboxyphenylamino)-1-deoxy-D-ribulose 5-phosphate + H+ => C'-(3-Indolyl)-glycerol 3-phosphate + CO2 + H2O in the cytosol. Indole-3-glycerol-phosphate synthase (EC 4.1.1.48), encoded by WP_006801170.1.
- C'-(3-Indolyl)-glycerol 3-phosphate + L-Serine => Glyceraldehyde 3-phosphate + H2O + L-Tryptophan in the cytosol. Tryptophan synthase (indoleglycerol phosphate) (EC 4.2.1.20), encoded by WP_006801172.1 or (WP_006801162.1 and WP_006801172.1) or (WP_006801165.1 and WP_006801172.1).
- H2O + L-Tryptophan <=> Indole + Ammonium + Pyruvate in the cytosol. Tryptophanase (L-tryptophan) (EC 4.1.99.1), encoded by WP_006798189.1.
- Indole + L-Serine => H2O + L-Tryptophan in the cytosol. Tryptophan synthase (indole) (EC 4.2.1.20), encoded by WP_006801162.1 or WP_006801165.1.
- C'-(3-Indolyl)-glycerol 3-phosphate => Glyceraldehyde 3-phosphate + Indole in the cytosol. Tryptophan synthase (indoleglycerol phosphate) (EC 4.2.1.20), encoded by WP_006801172.1.
- 2-Oxoglutarate + L-Phenylalanine <=> L-Glutamate + Phenylpyruvate in the cytosol. Phenylalanine transaminase (EC 2.6.1.9), encoded by WP_006798509.1 or WP_006799605.1 or WP_006799920.1.
- 2-Oxoglutarate + L-Tyrosine <=> 3-(4-Hydroxyphenyl)pyruvate + L-Glutamate in the cytosol. Tyrosine transaminase (EC 2.6.1.1, 2.6.1.5, 2.6.1.57), encoded by WP_006798509.1 or WP_006799605.1 or WP_006799920.1.
- 3-(4-Hydroxyphenyl)pyruvate + CoA + Ferredoxin (oxidized form 4:2) <=> CO2 + H+ + 4 Hydroxyphenylacetyl CoA C29H42N7O18P3S + Ferredoxin (reduced form 4:2) in the cytosol. Indolepyruvate ferredoxin oxidoreductase (hydroxyphenylpyvurate), no gene assigned.
- CoA + Phenylpyruvate + Ferredoxin (oxidized form 4:2) <=> CO2 + H+ + Phenylacetyl-CoA + Ferredoxin (reduced form 4:2) in the cytosol. Indolepyruvate ferredoxin oxidoreductase (phenylpyvurate), no gene assigned.
- CoA + Indolepyruvate + Ferredoxin (oxidized form 4:2) <=> CO2 + H+ + Ferredoxin (reduced form 4:2) + S-2-(indol-3-yl)acetyl-CoA in the cytosol. Indolepyruvate ferredoxin oxidoreductase, no gene assigned.
- Chorismate => Prephenate in the cytosol. Chorismate mutase (EC 5.4.99.5), encoded by WP_006799604.1 or WP_006799606.1 or WP_006799635.1.
- NAD+ + Prephenate => 3-(4-Hydroxyphenyl)pyruvate + CO2 + NADH in the cytosol. Prephenate dehydrogenase (EC 1.3.1.12), encoded by WP_006799635.1.
- H+ + Prephenate => CO2 + H2O + Phenylpyruvate in the cytosol. Prephenate dehydratase (EC 4.2.1.91), encoded by WP_006799606.1.
- H+ + Indolepyruvate <=> CO2 + Indole 3 acetaldehyde in the cytosol. Indole 3 pyruvate decarboxylase (EC 4.1.1.74), no gene assigned.